# Two-component system - Xanthomonas hyacinthi
KEGG pathway xhy02020
Organism: Xanthomonas hyacinthi (Prokaryotes > Bacteria > other Gammaproteobacteria > Xanthomonas)
Genes are placed on KEGG's reference pathway by orthology. The organism may not use every step.
Only part of this genome's gene assignments is listed here.
Class: Environmental Information Processing > Signal transduction

Interactions and regulation (reference wiring, genes placed by orthology):
  Orthophosphate is linked to phoR (relation type not given).
  phoR activates phoB by phosphorylation.
  phoB induces expression of FZ025_20610 [ALP].
  ntrC induces expression of glnA/FZ025_00940 [glnA]/FZ025_00950 [glnA].
  FZ025_03115 [mcp] group (FZ025_03115 [mcp], FZ025_04560 [mcp], FZ025_12930 [mcp], FZ025_14370 [mcp], FZ025_19035 [mcp]) activates FZ025_19020 [cheB] by phosphorylation.
  FZ025_19020 [cheB] inhibits FZ025_03115 [mcp] group by demethylation.
  FZ025_21390 [cheR] activates FZ025_03115 [mcp] group by methylation.
  cis-11-Methyl-2-dodecenoic acid/12-Methyltetradecanoic acid is linked to rpfC (relation type not given).
  rpfC activates rpfG by phosphorylation.
  rpfC dissociates from rpfF.
  rpfG acts indirectly on rpoN.
  flgM inhibits FZ025_19140 [fliA].

Genes:
  petA (FZ025_00815): ubiquinol-cytochrome c reductase iron-sulfur subunit [K00411; EC 7.1.1.8]
  cydX (FZ025_17235): cytochrome bd-I ubiquinol oxidase subunit X [K00424; EC 7.1.1.7]
  cydB (FZ025_10090): cytochrome bd ubiquinol oxidase subunit II [K00426; EC 7.1.1.7]
  cydB (FZ025_17240): cytochrome bd ubiquinol oxidase subunit II [K00426; EC 7.1.1.7]
  FZ025_21390: protein-glutamate O-methyltransferase CheR [K00575; EC 2.1.1.80]
  FZ025_09075: acetyl-CoA C-acetyltransferase [K00626; EC 2.3.1.9]
  FZ025_21155: thiolase family protein [K00626; EC 2.3.1.9]
  FZ025_17030: putative acyl-CoA thioester hydrolase [K01051; EC 3.1.1.11]
  FZ025_20610: alkaline phosphatase [K01077; EC 3.1.3.1]
  FZ025_08895: glycoside hydrolase family 5 protein [K01179; EC 3.2.1.4]
  kdpA (FZ025_13370): potassium-transporting ATPase potassium-binding subunit [K01546]
  kdpB (FZ025_13375): potassium-transporting ATPase ATP-binding subunit [K01547; EC 7.2.2.6]
  kdpC (FZ025_13380): potassium-transporting ATPase KdpC subunit [K01548]
  FZ025_00940: glutamine synthetase [K01915; EC 6.3.1.2]
  FZ025_00950: glutamine synthetase [K01915; EC 6.3.1.2]
  glnA (FZ025_09135): type I glutamate--ammonia ligase [K01915; EC 6.3.1.2]
  FZ025_16405: polysaccharide export protein [K01991]
  pstS (FZ025_01150): phosphate ABC transporter substrate-binding protein PstS [K02040]
  pstS (FZ025_01155): phosphate ABC transporter substrate-binding protein PstS [K02040]
  FZ025_08885: flagellar motor protein MotB [K02040]
  dnaA (FZ025_08805): chromosomal replication initiator protein [K02313]
  flgM (FZ025_19395): negative regulator of flagellin synthesis FlgM [K02398]
  FZ025_19140: RNA polymerase sigma factor FliA [K02405]
  motA (FZ025_06180): flagellar motor stator protein MotA [K02556]
  FZ025_19120: flagellar motor protein [K02556]
  rpoN (FZ025_19295): RNA polymerase factor sigma-54 [K03092]
  FZ025_03115: HAMP domain-containing protein [K03406]
  FZ025_04560: methyl-accepting chemotaxis protein [K03406]
  FZ025_12930: PAS domain-containing protein [K03406]
  FZ025_14370: HAMP domain-containing protein [K03406]
  FZ025_19035: HAMP domain-containing protein [K03406]
  FZ025_19020: chemotaxis response regulator protein-glutamate methylesterase [K03412; EC 3.1.1.61, 3.5.1.44]
  csrA (FZ025_18295): carbon storage regulator [K03563]
  uraH (FZ025_14315): hydroxyisourate hydrolase [K07127; EC 3.5.2.17]
  msrP (FZ025_01425): methionine sulfoxide reductase catalytic subunit [K07147; EC 1.8.-.-]
  FZ025_15860: fimbrial biogenesis outer membrane usher protein [K07347]
  phoR (FZ025_04115): two-component system, OmpR family, phosphate regulon sensor histidine kinase PhoR [K07636; EC 2.7.13.3]
  phoB (FZ025_04110): two-component system, OmpR family, phosphate regulon response regulator PhoB [K07657]
  ntrC (FZ025_09115): two-component system, NtrC family, nitrogen regulation response regulator GlnG [K07712]
  FZ025_06790: MMPL family transporter [K07788]
  FZ025_06795: efflux RND transporter permease subunit [K07789]
  FZ025_06785: efflux RND transporter periplasmic adaptor subunit [K07799]
  FZ025_19600: c-type cytochrome [K08738]
  FZ025_07790: phosphatase PAP2 family protein [K09474; EC 3.1.3.2]
  FZ025_10885: ABC transporter permease [K09696]
  FZ025_17190: ABC transporter permease [K09696]
  FZ025_10880: ATP-binding cassette domain-containing protein [K09697; EC 7.2.2.4]
  FZ025_17195: ATP-binding cassette domain-containing protein [K09697; EC 7.2.2.4]
  rpfC (FZ025_18970): two-component system, sensor histidine kinase RpfC [K10715; EC 2.7.13.3]
  crp (FZ025_07560): CRP/FNR family transcriptional regulator, cyclic AMP receptor protein [K10914]
  FZ025_12785: dicarboxylate/amino acid:cation symporter [K11103]
  FZ025_07875: TRAP transporter substrate-binding protein [K11688]
  FZ025_07870: TRAP transporter small permease [K11689]
  FZ025_07865: TRAP transporter large permease [K11690]
  FZ025_01210: TolC family protein [K12340]
  FZ025_12845: TolC family outer membrane protein [K12340]
  rpfG (FZ025_18965): two-component system, response regulator RpfG [K13815]
  rpfF (FZ025_18975): DSF synthase [K13816]
  mprF (FZ025_20865): phosphatidylglycerol lysyltransferase [K14205; EC 2.3.2.3]
  msrQ (FZ025_01430): methionine sulfoxide reductase heme-binding subunit [K17247]
  FZ025_11120: efflux RND transporter periplasmic adaptor subunit [K18321]
  FZ025_11125: multidrug efflux RND transporter permease subunit [K18322]
  FZ025_11130: efflux transporter outer membrane subunit [K18323]
